Fatty acid beta-oxidation in Arsukibacterium tuosuense

Class: Lipid metabolism. Proteins placed by automatic annotation (unreviewed entries).

Member: enoyl-CoA hydratase (EC 4.2.1.17); 3-hydroxyacyl-CoA dehydrogenase (EC 1.1.1.35); 3-hydroxybutyryl-CoA epimerase (EC 5.1.2.3); Delta(3)-Delta(2)-enoyl-CoA isomerase (EC 5.3.3.8). Genes: fadB (SAMN06297280_1169, A0A285ILP7)
  a (3S)-3-hydroxyacyl-CoA = a (2E)-enoyl-CoA + H2O [RHEA:16105]
  a (3S)-3-hydroxyacyl-CoA + NAD(+) = a 3-oxoacyl-CoA + NADH + H(+) [RHEA:22432]
  a 4-saturated-(3S)-3-hydroxyacyl-CoA = a (3E)-enoyl-CoA + H2O [RHEA:20724]
  (3S)-3-hydroxybutanoyl-CoA = (3R)-3-hydroxybutanoyl-CoA [RHEA:21760]
  a (3E)-enoyl-CoA = a 4-saturated (2E)-enoyl-CoA [RHEA:45228]
  a (3Z)-enoyl-CoA = a 4-saturated (2E)-enoyl-CoA [RHEA:45900]
Member: long-chain-acyl-CoA dehydrogenase (EC 1.3.8.8); medium-chain acyl-CoA dehydrogenase (EC 1.3.8.7). Genes: SAMN06297280_0906 (A0A285ICJ5), SAMN06297280_1771 (A0A285ITZ8)
  a long-chain 2,3-saturated fatty acyl-CoA + oxidized [electron-transfer flavoprotein] + H(+) = a long-chain (2E)-enoyl-CoA + reduced [electron-transfer flavoprotein] [RHEA:17721]
  a medium-chain 2,3-saturated fatty acyl-CoA + oxidized [electron-transfer flavoprotein] + H(+) = a medium-chain (2E)-enoyl-CoA + reduced [electron-transfer flavoprotein] [RHEA:14477]
Member: acetyl-CoA C-acyltransferase (EC 2.3.1.16). Genes: fadA (SAMN06297280_1170, A0A285IMA5), fadI (SAMN06297280_1875, A0A285IUI3)
  an acyl-CoA + acetyl-CoA = a 3-oxoacyl-CoA + CoA [RHEA:21564]
Member: 3-hydroxyacyl-CoA dehydrogenase (EC 1.1.1.35). Genes: SAMN06297280_1874 (A0A285ITY5)
  a (3S)-3-hydroxyacyl-CoA + NAD(+) = a 3-oxoacyl-CoA + NADH + H(+) [RHEA:22432]
